# Inositol phosphate metabolism - Sinorhizobium fredii HH103
KEGG pathway sfh00562
Organism: Sinorhizobium fredii HH103 (Prokaryotes > Bacteria > Alphaproteobacteria > Sinorhizobium)
Projected from a reference pathway through KEGG orthologs, so not all of it need apply to this organism.
Class: Metabolism > Carbohydrate metabolism

Reactions:
  1D-myo-Inositol 3-phosphate => myo-Inositol. 1D-myo-Inositol 3-phosphate + H2O <=> myo-Inositol + Orthophosphate (R01187, EC 3.1.3.25). Catalysed by myo-inositol-1(or 4)-monophosphatase: SFHH103_00490, suhB (SFHH103_02835), SFHH103_05594.
  Inositol 1-phosphate => myo-Inositol. Inositol 1-phosphate + H2O <=> myo-Inositol + Orthophosphate (R01185, EC 3.1.3.25). Catalysed by myo-inositol-1(or 4)-monophosphatase: SFHH103_00490, suhB, SFHH103_05594.
  myo-Inositol <=> 2,4,6/3,5-Pentahydroxycyclohexanone. myo-Inositol + NAD+ <=> 2,4,6/3,5-Pentahydroxycyclohexanone + NADH + H+ (R01183, EC 1.1.1.18). Catalysed by myo-inositol 2-dehydrogenase / D-chiro-inositol 1-dehydrogenase: SFHH103_02286, iolG (SFHH103_02452).
  2,4,6/3,5-Pentahydroxycyclohexanone <=> 3D-3,5/4-Trihydroxycyclohexane-1,2-dione. 2,4,6/3,5-Pentahydroxycyclohexanone <=> 3D-3,5/4-Trihydroxycyclohexane-1,2-dione + H2O (R02782, EC 4.2.1.44). Catalysed by inosose dehydratase: iolE (SFHH103_03953), SFHH103_05057.
  3D-3,5/4-Trihydroxycyclohexane-1,2-dione => 5-Deoxy-D-glucuronate. 3D-3,5/4-Trihydroxycyclohexane-1,2-dione + H2O <=> 5-Deoxy-D-glucuronate (R08603, EC 3.7.1.22). Catalysed by 3D-(3,5/4)-trihydroxycyclohexane-1,2-dione acylhydrolase (decyclizing): iold1 (SFHH103_02448), iold3 (SFHH103_03954).
  5-Deoxy-D-glucuronate <=> 2-Deoxy-5-keto-D-gluconic acid (R08503, EC 5.3.1.30). Catalysed by 5-deoxy-glucuronate isomerase: iolB (SFHH103_03952).
  2-Deoxy-5-keto-D-gluconic acid => 2-Deoxy-5-keto-D-gluconic acid 6-phosphate. 2-Deoxy-5-keto-D-gluconic acid + ATP <=> 2-Deoxy-5-keto-D-gluconic acid 6-phosphate + ADP (R05661, EC 2.7.1.92). Catalysed by 5-dehydro-2-deoxygluconokinase: iolc1 (SFHH103_02449), iolc3 (SFHH103_03955).
  3-Oxopropanoate => Acetyl-CoA. 3-Oxopropanoate + CoA + NAD+ <=> Acetyl-CoA + CO2 + NADH + H+ (R00705, EC 1.2.1.18, 1.2.1.27). Catalysed by malonate-semialdehyde dehydrogenase (acetylating) / methylmalonate-semialdehyde dehydrogenase: mmsA (SFHH103_00384).
  3-Oxopropanoate => Acetyl-CoA. 3-Oxopropanoate + CoA + NADP+ <=> Acetyl-CoA + CO2 + NADPH + H+ (R00706, EC 1.2.1.18). Catalysed by malonate-semialdehyde dehydrogenase (acetylating) / methylmalonate-semialdehyde dehydrogenase: mmsA.
  Glycerone phosphate => D-Glyceraldehyde 3-phosphate. D-Glyceraldehyde 3-phosphate <=> Glycerone phosphate (R01015, EC 5.3.1.1). Catalysed by triosephosphate isomerase (TIM): tpiA (SFHH103_01161).
  myo-Inositol 4-phosphate => myo-Inositol. myo-Inositol 4-phosphate + H2O <=> myo-Inositol + Orthophosphate (R01186, EC 3.1.3.25). Catalysed by myo-inositol-1(or 4)-monophosphatase: SFHH103_00490, suhB, SFHH103_05594.
  1D-chiro-Inositol <=> 1-Keto-D-chiro-inositol. 1D-chiro-Inositol + NAD+ <=> 1-Keto-D-chiro-inositol + NADH + H+ (R09951, EC 1.1.1.369). Catalysed by myo-inositol 2-dehydrogenase / D-chiro-inositol 1-dehydrogenase: SFHH103_02286, iolG.
  1-Keto-D-chiro-inositol <=> 2,4,6/3,5-Pentahydroxycyclohexanone (R09952, EC 5.3.99.11). Catalysed by 2-keto-myo-inositol isomerase: iolI (SFHH103_02447), SFHH103_05176.

Compounds on the reference map, across all species:
Acetyl-CoA; D-Glucose 6-phosphate; Glycerone phosphate; D-Glyceraldehyde 3-phosphate; myo-Inositol; D-Glucuronate; 3-Oxopropanoate; D-Tagaturonate; 1,2-Diacyl-sn-glycerol; 2,4,6/3,5-Pentahydroxycyclohexanone; Inositol 1-phosphate; 1-Phosphatidyl-D-myo-inositol; Phytic acid; 1D-myo-Inositol 1,4-bisphosphate; 1D-myo-Inositol 1,3,4-trisphosphate; D-myo-Inositol 1,4,5-trisphosphate; 1D-myo-Inositol 1,3,4,5-tetrakisphosphate; 1-Phosphatidyl-1D-myo-inositol 4-phosphate; 1D-myo-Inositol 1,3,4,5,6-pentakisphosphate; myo-Inositol 4-phosphate; D-Bornesitol; L-Bornesitol; 1D-myo-Inositol 3-phosphate; D-myo-Inositol 1,3-bisphosphate; D-myo-Inositol 3,4-bisphosphate; 3D-3,5/4-Trihydroxycyclohexane-1,2-dione; 1D-myo-Inositol 1,3,4,6-tetrakisphosphate; 1D-myo-Inositol 3,4,5,6-tetrakisphosphate; 1-Phosphatidyl-1D-myo-inositol 3-phosphate; D-myo-Inositol 1,2,4,5,6-pentakisphosphate; Inositol 1,2,3,5,6-pentakisphosphate; 1-Phosphatidyl-D-myo-inositol 4,5-bisphosphate; Phosphatidylinositol-3,4,5-trisphosphate; scyllo-Inositol; 2-Deoxy-5-keto-D-gluconic acid; 2-Deoxy-5-keto-D-gluconic acid 6-phosphate; 1-Diphosinositol pentakisphosphate; 5-PP-InsP5; 1-Phosphatidyl-1D-myo-inositol 3,4-bisphosphate; 1D-myo-Inositol 1,4,5,6-tetrakisphosphate; 1-Phosphatidyl-1D-myo-inositol 3,5-bisphosphate; 1-Phosphatidyl-1D-myo-inositol 5-phosphate; 5-Deoxy-D-glucuronate; CDP-1L-myo-inositol; Bis(1L-myo-inositol)-3,1'-phosphate 1-phosphate; 1D-chiro-Inositol; 1-Keto-D-chiro-inositol; 1D-myo-Inositol 1,5-bis(diphosphate) 2,3,4,6-tetrakisphosphate; 3-Dehydro-scyllo-inosose; 5-Dehydro-L-gluconate

Related pathways:
  Glycolysis / Gluconeogenesis; Citrate cycle (TCA cycle); Pentose and glucuronate interconversions; Glycerophospholipid metabolism
